Organism: Fragaria vesca
Source: PlantRegMap (part 2 of 2)
Method: promoter scan with the factor's binding motif, no further support

Genes with the motif in their promoter, continued:
gene04500-v1.0-hybrid, gene03312-v1.0-hybrid, gene01073-v1.0-hybrid, gene04868-v1.0-hybrid, gene30286-v1.0-hybrid, gene12012-v1.0-hybrid, gene16816-v1.0-hybrid, gene06560-v1.0-hybrid, gene02443-v1.0-hybrid, gene04326-v1.0-hybrid, gene26773-v1.0-hybrid, gene08819-v1.0-hybrid, gene23581-v1.0-hybrid, gene01142-v1.0-hybrid, gene12990-v1.0-hybrid, gene26944-v1.0-hybrid, gene33960-v1.0-hybrid, gene23169-v1.0-hybrid, gene21927-v1.0-hybrid, gene12397-v1.0-hybrid, gene11726-v1.0-hybrid, gene05414-v1.0-hybrid, gene17437-v1.0-hybrid, gene10920-v1.0-hybrid, gene13101-v1.0-hybrid,
gene03167-v1.0-hybrid, gene34558-v1.0-hybrid, gene24889-v1.0-hybrid, gene04322-v1.0-hybrid, gene15970-v1.0-hybrid, gene12767-v1.0-hybrid, gene06077-v1.0-hybrid, gene06509-v1.0-hybrid, gene23684-v1.0-hybrid, gene11855-v1.0-hybrid, gene29787-v1.0-hybrid, gene03334-v1.0-hybrid, gene17713-v1.0-hybrid, gene20992-v1.0-hybrid, gene19837-v1.0-hybrid, gene35097-v1.0-hybrid, gene09718-v1.0-hybrid, gene21490-v1.0-hybrid, gene09161-v1.0-hybrid, gene25588-v1.0-hybrid, gene16458-v1.0-hybrid, gene12705-v1.0-hybrid, gene26079-v1.0-hybrid, gene21002-v1.0-hybrid, gene15881-v1.0-hybrid,
gene02118-v1.0-hybrid, gene21214-v1.0-hybrid, gene16817-v1.0-hybrid, gene02552-v1.0-hybrid, gene19670-v1.0-hybrid, gene26776-v1.0-hybrid, gene02267-v1.0-hybrid, gene14894-v1.0-hybrid, gene32231-v1.0-hybrid, gene12936-v1.0-hybrid, gene21637-v1.0-hybrid, gene17042-v1.0-hybrid, gene17388-v1.0-hybrid, gene00481-v1.0-hybrid, gene29193-v1.0-hybrid, gene09931-v1.0-hybrid, gene29658-v1.0-hybrid, gene29020-v1.0-hybrid, gene21389-v1.0-hybrid, gene17693-v1.0-hybrid, gene20603-v1.0-hybrid, gene25195-v1.0-hybrid, gene13834-v1.0-hybrid, gene06750-v1.0-hybrid, gene03642-v1.0-hybrid,
gene05499-v1.0-hybrid, gene27243-v1.0-hybrid, gene25882-v1.0-hybrid, gene14259-v1.0-hybrid, gene07702-v1.0-hybrid, gene25612-v1.0-hybrid, gene11133-v1.0-hybrid, gene03739-v1.0-hybrid, gene24599-v1.0-hybrid, gene23640-v1.0-hybrid, gene16924-v1.0-hybrid, gene18520-v1.0-hybrid, gene27376-v1.0-hybrid, gene14576-v1.0-hybrid, gene18800-v1.0-hybrid, gene17327-v1.0-hybrid, gene28056-v1.0-hybrid, gene27748-v1.0-hybrid, gene13004-v1.0-hybrid, gene30429-v1.0-hybrid, gene03169-v1.0-hybrid, gene06457-v1.0-hybrid, gene27656-v1.0-hybrid, gene11055-v1.0-hybrid, gene30494-v1.0-hybrid,
gene02022-v1.0-hybrid, gene04900-v1.0-hybrid, gene26190-v1.0-hybrid, gene05848-v1.0-hybrid, gene15077-v1.0-hybrid, gene29066-v1.0-hybrid, gene07734-v1.0-hybrid, gene06561-v1.0-hybrid, gene13988-v1.0-hybrid, gene10745-v1.0-hybrid, gene04407-v1.0-hybrid, gene28524-v1.0-hybrid, gene06873-v1.0-hybrid, gene20651-v1.0-hybrid, gene04848-v1.0-hybrid, gene21587-v1.0-hybrid, gene09122-v1.0-hybrid, gene02199-v1.0-hybrid, gene30250-v1.0-hybrid, gene11903-v1.0-hybrid, gene15739-v1.0-hybrid, gene15154-v1.0-hybrid, gene10251-v1.0-hybrid, gene17715-v1.0-hybrid, gene29603-v1.0-hybrid,
gene15959-v1.0-hybrid, gene22778-v1.0-hybrid, gene16132-v1.0-hybrid, gene10398-v1.0-hybrid, gene00190-v1.0-hybrid, gene26235-v1.0-hybrid, gene28437-v1.0-hybrid, gene30252-v1.0-hybrid, gene01646-v1.0-hybrid, gene25737-v1.0-hybrid, gene01162-v1.0-hybrid, gene09922-v1.0-hybrid, gene02021-v1.0-hybrid, gene22899-v1.0-hybrid, gene02690-v1.0-hybrid, gene14090-v1.0-hybrid, gene00582-v1.0-hybrid, gene22744-v1.0-hybrid, gene01563-v1.0-hybrid, gene31551-v1.0-hybrid, gene18302-v1.0-hybrid, gene05457-v1.0-hybrid, gene29550-v1.0-hybrid, gene12409-v1.0-hybrid, gene16174-v1.0-hybrid,
gene22729-v1.0-hybrid, gene18473-v1.0-hybrid, gene28723-v1.0-hybrid, gene22333-v1.0-hybrid, gene20258-v1.0-hybrid, gene17725-v1.0-hybrid, gene03715-v1.0-hybrid, gene24009-v1.0-hybrid, gene29754-v1.0-hybrid, gene02005-v1.0-hybrid, gene17389-v1.0-hybrid, gene08501-v1.0-hybrid, gene04387-v1.0-hybrid, gene03447-v1.0-hybrid, gene13471-v1.0-hybrid, gene21044-v1.0-hybrid, gene30967-v1.0-hybrid, gene02592-v1.0-hybrid, gene28192-v1.0-hybrid, gene07664-v1.0-hybrid, gene31724-v1.0-hybrid, gene18825-v1.0-hybrid, gene11107-v1.0-hybrid, gene05117-v1.0-hybrid, gene09369-v1.0-hybrid,
gene02492-v1.0-hybrid, gene18393-v1.0-hybrid, gene10359-v1.0-hybrid, gene21336-v1.0-hybrid, gene09775-v1.0-hybrid, gene13328-v1.0-hybrid, gene34136-v1.0-hybrid, gene31112-v1.0-hybrid, gene11238-v1.0-hybrid, gene12704-v1.0-hybrid, gene21517-v1.0-hybrid, gene16751-v1.0-hybrid, gene05994-v1.0-hybrid, gene34884-v1.0-hybrid, gene19785-v1.0-hybrid, gene25007-v1.0-hybrid, gene15169-v1.0-hybrid, gene11278-v1.0-hybrid, gene26051-v1.0-hybrid, gene08932-v1.0-hybrid, gene35217-v1.0-hybrid, gene09794-v1.0-hybrid, gene12741-v1.0-hybrid, gene29840-v1.0-hybrid, gene03327-v1.0-hybrid,
gene12019-v1.0-hybrid, gene26909-v1.0-hybrid, gene05274-v1.0-hybrid, gene26343-v1.0-hybrid, gene19762-v1.0-hybrid, gene21418-v1.0-hybrid, gene02313-v1.0-hybrid, gene23080-v1.0-hybrid, gene31176-v1.0-hybrid, gene18286-v1.0-hybrid, gene01207-v1.0-hybrid, gene17162-v1.0-hybrid, gene30837-v1.0-hybrid, gene25805-v1.0-hybrid, gene30870-v1.0-hybrid, gene06633-v1.0-hybrid, gene35214-v1.0-hybrid, gene06024-v1.0-hybrid, gene29705-v1.0-hybrid, gene05690-v1.0-hybrid, gene12674-v1.0-hybrid, gene23119-v1.0-hybrid, gene08925-v1.0-hybrid, gene30480-v1.0-hybrid, gene00558-v1.0-hybrid,
gene30052-v1.0-hybrid, gene02293-v1.0-hybrid, gene11390-v1.0-hybrid, gene24562-v1.0-hybrid, gene29067-v1.0-hybrid, gene22175-v1.0-hybrid, gene10752-v1.0-hybrid, gene23594-v1.0-hybrid, gene28603-v1.0-hybrid, gene10338-v1.0-hybrid, gene06371-v1.0-hybrid, gene10474-v1.0-hybrid, gene20425-v1.0-hybrid, gene09559-v1.0-hybrid, gene12944-v1.0-hybrid, gene13153-v1.0-hybrid, gene12669-v1.0-hybrid, gene02287-v1.0-hybrid, gene01504-v1.0-hybrid, gene06816-v1.0-hybrid, gene09255-v1.0-hybrid, gene22305-v1.0-hybrid, gene27020-v1.0-hybrid, gene10878-v1.0-hybrid, gene27642-v1.0-hybrid,
gene06387-v1.0-hybrid, gene12511-v1.0-hybrid, gene10232-v1.0-hybrid, gene20363-v1.0-hybrid, gene18616-v1.0-hybrid, gene19164-v1.0-hybrid, gene25802-v1.0-hybrid, gene09145-v1.0-hybrid, gene09762-v1.0-hybrid, gene09176-v1.0-hybrid, gene17383-v1.0-hybrid, gene00432-v1.0-hybrid, gene24439-v1.0-hybrid, gene02411-v1.0-hybrid, gene31744-v1.0-hybrid, gene23175-v1.0-hybrid, gene29737-v1.0-hybrid, gene28525-v1.0-hybrid, gene07776-v1.0-hybrid, gene27942-v1.0-hybrid, gene25452-v1.0-hybrid, gene27451-v1.0-hybrid, gene23656-v1.0-hybrid, gene03007-v1.0-hybrid, gene16152-v1.0-hybrid,
gene00129-v1.0-hybrid, gene01043-v1.0-hybrid, gene28297-v1.0-hybrid, gene27879-v1.0-hybrid, gene06101-v1.0-hybrid, gene09388-v1.0-hybrid, gene08162-v1.0-hybrid, gene20762-v1.0-hybrid, gene16634-v1.0-hybrid, gene03914-v1.0-hybrid, gene11913-v1.0-hybrid, gene31528-v1.0-hybrid, gene15761-v1.0-hybrid, gene05510-v1.0-hybrid, gene00783-v1.0-hybrid, gene26097-v1.0-hybrid, gene12264-v1.0-hybrid, gene16238-v1.0-hybrid, gene21506-v1.0-hybrid, gene16431-v1.0-hybrid, gene30399-v1.0-hybrid, gene02317-v1.0-hybrid, gene18876-v1.0-hybrid, gene11013-v1.0-hybrid, gene17700-v1.0-hybrid,
gene31156-v1.0-hybrid, gene21322-v1.0-hybrid, gene13064-v1.0-hybrid, gene17696-v1.0-hybrid, gene29092-v1.0-hybrid, gene11773-v1.0-hybrid, gene20443-v1.0-hybrid, gene05805-v1.0-hybrid, gene04267-v1.0-hybrid, gene32107-v1.0-hybrid, gene18630-v1.0-hybrid, gene03675-v1.0-hybrid, gene14491-v1.0-hybrid, gene23986-v1.0-hybrid, gene30693-v1.0-hybrid, gene23515-v1.0-hybrid, gene27088-v1.0-hybrid, gene22288-v1.0-hybrid, gene15230-v1.0-hybrid, gene12737-v1.0-hybrid, gene04464-v1.0-hybrid, gene00588-v1.0-hybrid, gene23703-v1.0-hybrid, gene16621-v1.0-hybrid, gene16355-v1.0-hybrid,
gene11885-v1.0-hybrid, gene29371-v1.0-hybrid, gene06744-v1.0-hybrid, gene12525-v1.0-hybrid, gene17285-v1.0-hybrid, gene03108-v1.0-hybrid, gene13180-v1.0-hybrid, gene28782-v1.0-hybrid, gene32633-v1.0-hybrid, gene23632-v1.0-hybrid, gene32623-v1.0-hybrid, gene21833-v1.0-hybrid, gene05677-v1.0-hybrid, gene20855-v1.0-hybrid, gene06168-v1.0-hybrid, gene28695-v1.0-hybrid, gene24103-v1.0-hybrid, gene10949-v1.0-hybrid, gene14788-v1.0-hybrid, gene31379-v1.0-hybrid, gene01978-v1.0-hybrid, gene21024-v1.0-hybrid, gene17214-v1.0-hybrid, gene03634-v1.0-hybrid, gene31007-v1.0-hybrid,
gene21552-v1.0-hybrid, gene04556-v1.0-hybrid, gene20421-v1.0-hybrid, gene13466-v1.0-hybrid, gene08432-v1.0-hybrid, gene10679-v1.0-hybrid, gene03350-v1.0-hybrid, gene24158-v1.0-hybrid, gene00890-v1.0-hybrid, gene28134-v1.0-hybrid, gene24468-v1.0-hybrid, gene11469-v1.0-hybrid, gene30483-v1.0-hybrid, gene10839-v1.0-hybrid, gene29177-v1.0-hybrid, gene31257-v1.0-hybrid, gene15049-v1.0-hybrid, gene34552-v1.0-hybrid, gene06477-v1.0-hybrid, gene26064-v1.0-hybrid, gene29519-v1.0-hybrid, gene20481-v1.0-hybrid, gene13815-v1.0-hybrid, gene09134-v1.0-hybrid, gene24560-v1.0-hybrid,
gene08423-v1.0-hybrid, gene20353-v1.0-hybrid, gene22521-v1.0-hybrid, gene03068-v1.0-hybrid, gene11380-v1.0-hybrid, gene01920-v1.0-hybrid, gene05704-v1.0-hybrid, gene31302-v1.0-hybrid, gene04218-v1.0-hybrid, gene09732-v1.0-hybrid, gene22989-v1.0-hybrid, gene31489-v1.0-hybrid, gene15995-v1.0-hybrid, gene21006-v1.0-hybrid, gene23670-v1.0-hybrid, gene29443-v1.0-hybrid, gene28119-v1.0-hybrid, gene04827-v1.0-hybrid, gene16506-v1.0-hybrid, gene13661-v1.0-hybrid, gene32580-v1.0-hybrid, gene12005-v1.0-hybrid, gene22294-v1.0-hybrid, gene21942-v1.0-hybrid, gene16625-v1.0-hybrid,
gene05755-v1.0-hybrid, gene17711-v1.0-hybrid, gene02268-v1.0-hybrid, gene01726-v1.0-hybrid, gene12922-v1.0-hybrid, gene11212-v1.0-hybrid, gene19475-v1.0-hybrid, gene31771-v1.0-hybrid, gene25912-v1.0-hybrid, gene20338-v1.0-hybrid, gene14307-v1.0-hybrid, gene18886-v1.0-hybrid, gene23350-v1.0-hybrid, gene28908-v1.0-hybrid, gene31881-v1.0-hybrid, gene16702-v1.0-hybrid, gene25270-v1.0-hybrid, gene25629-v1.0-hybrid, gene20692-v1.0-hybrid, gene21282-v1.0-hybrid, gene05002-v1.0-hybrid, gene21916-v1.0-hybrid, gene07392-v1.0-hybrid, gene16799-v1.0-hybrid, gene16298-v1.0-hybrid,
gene29770-v1.0-hybrid, gene18251-v1.0-hybrid, gene07829-v1.0-hybrid, gene01330-v1.0-hybrid, gene05225-v1.0-hybrid, gene24110-v1.0-hybrid, gene20652-v1.0-hybrid, gene28165-v1.0-hybrid, gene16969-v1.0-hybrid, gene18492-v1.0-hybrid, gene18779-v1.0-hybrid, gene28710-v1.0-hybrid, gene11717-v1.0-hybrid, gene34712-v1.0-hybrid, gene19887-v1.0-hybrid, gene05767-v1.0-hybrid, gene03581-v1.0-hybrid, gene29999-v1.0-hybrid, gene00100-v1.0-hybrid, gene34443-v1.0-hybrid, gene21138-v1.0-hybrid, gene07072-v1.0-hybrid, gene23516-v1.0-hybrid, gene02579-v1.0-hybrid, gene06080-v1.0-hybrid,
gene17387-v1.0-hybrid, gene02524-v1.0-hybrid, gene25093-v1.0-hybrid, gene22819-v1.0-hybrid, gene24611-v1.0-hybrid, gene21026-v1.0-hybrid, gene06062-v1.0-hybrid, gene03087-v1.0-hybrid, gene06410-v1.0-hybrid, gene08439-v1.0-hybrid, gene20709-v1.0-hybrid, gene04883-v1.0-hybrid, gene21386-v1.0-hybrid, gene00822-v1.0-hybrid, gene34434-v1.0-hybrid, gene16611-v1.0-hybrid, gene17930-v1.0-hybrid, gene11628-v1.0-hybrid, gene10703-v1.0-hybrid, gene21758-v1.0-hybrid, gene31014-v1.0-hybrid, gene10844-v1.0-hybrid, gene01958-v1.0-hybrid, gene05693-v1.0-hybrid, gene18071-v1.0-hybrid,
gene02691-v1.0-hybrid, gene09213-v1.0-hybrid, gene25616-v1.0-hybrid, gene04813-v1.0-hybrid, gene26233-v1.0-hybrid, gene08379-v1.0-hybrid, gene01169-v1.0-hybrid, gene08726-v1.0-hybrid, gene25984-v1.0-hybrid, gene13284-v1.0-hybrid, gene04867-v1.0-hybrid, gene02469-v1.0-hybrid, gene15290-v1.0-hybrid, gene17541-v1.0-hybrid, gene25540-v1.0-hybrid, gene23530-v1.0-hybrid, gene20566-v1.0-hybrid, gene29145-v1.0-hybrid, gene01952-v1.0-hybrid, gene03578-v1.0-hybrid, gene26287-v1.0-hybrid, gene21266-v1.0-hybrid, gene14762-v1.0-hybrid, gene32693-v1.0-hybrid, gene12627-v1.0-hybrid,
gene14094-v1.0-hybrid, gene13421-v1.0-hybrid, gene25305-v1.0-hybrid, gene12540-v1.0-hybrid, gene03669-v1.0-hybrid, gene23499-v1.0-hybrid, gene19205-v1.0-hybrid, gene10702-v1.0-hybrid, gene21065-v1.0-hybrid, gene12648-v1.0-hybrid, gene31318-v1.0-hybrid, gene16923-v1.0-hybrid, gene20737-v1.0-hybrid, gene13022-v1.0-hybrid, gene22081-v1.0-hybrid, gene26175-v1.0-hybrid, gene02399-v1.0-hybrid, gene29387-v1.0-hybrid, gene31002-v1.0-hybrid, gene26265-v1.0-hybrid, gene00965-v1.0-hybrid, gene04985-v1.0-hybrid, gene02384-v1.0-hybrid, gene17728-v1.0-hybrid, gene27021-v1.0-hybrid,
gene03843-v1.0-hybrid, gene05753-v1.0-hybrid, gene24501-v1.0-hybrid, gene05977-v1.0-hybrid, gene25995-v1.0-hybrid, gene01057-v1.0-hybrid, gene27580-v1.0-hybrid, gene14771-v1.0-hybrid, gene20324-v1.0-hybrid, gene20650-v1.0-hybrid, gene16500-v1.0-hybrid, gene28387-v1.0-hybrid, gene28282-v1.0-hybrid, gene31150-v1.0-hybrid, gene29493-v1.0-hybrid, gene32018-v1.0-hybrid, gene14522-v1.0-hybrid, gene02294-v1.0-hybrid, gene09210-v1.0-hybrid, gene01785-v1.0-hybrid, gene17060-v1.0-hybrid, gene30032-v1.0-hybrid, gene29315-v1.0-hybrid, gene13539-v1.0-hybrid, gene08585-v1.0-hybrid,
gene17752-v1.0-hybrid, gene27044-v1.0-hybrid, gene01624-v1.0-hybrid, gene10792-v1.0-hybrid, gene07627-v1.0-hybrid, gene21922-v1.0-hybrid, gene31262-v1.0-hybrid, gene28929-v1.0-hybrid, gene04485-v1.0-hybrid, gene04396-v1.0-hybrid, gene19556-v1.0-hybrid, gene31634-v1.0-hybrid, gene31717-v1.0-hybrid, gene32159-v1.0-hybrid, gene24715-v1.0-hybrid, gene05111-v1.0-hybrid, gene25965-v1.0-hybrid, gene09148-v1.0-hybrid, gene00092-v1.0-hybrid, gene02662-v1.0-hybrid, gene12864-v1.0-hybrid, gene06416-v1.0-hybrid, gene23869-v1.0-hybrid, gene16405-v1.0-hybrid, gene18084-v1.0-hybrid,
gene08586-v1.0-hybrid, gene19789-v1.0-hybrid, gene31455-v1.0-hybrid, gene35227-v1.0-hybrid, gene28857-v1.0-hybrid, gene33996-v1.0-hybrid, gene28503-v1.0-hybrid, gene07435-v1.0-hybrid, gene06677-v1.0-hybrid, gene09567-v1.0-hybrid, gene17282-v1.0-hybrid, gene00321-v1.0-hybrid, gene14794-v1.0-hybrid, gene09110-v1.0-hybrid, gene14217-v1.0-hybrid, gene00340-v1.0-hybrid, gene15451-v1.0-hybrid, gene11399-v1.0-hybrid, gene10848-v1.0-hybrid, gene32474-v1.0-hybrid, gene23927-v1.0-hybrid, gene13197-v1.0-hybrid, gene30021-v1.0-hybrid, gene18350-v1.0-hybrid, gene21438-v1.0-hybrid,
gene17527-v1.0-hybrid, gene05826-v1.0-hybrid, gene03591-v1.0-hybrid, gene27825-v1.0-hybrid, gene16677-v1.0-hybrid, gene16583-v1.0-hybrid, gene11805-v1.0-hybrid, gene25745-v1.0-hybrid, gene00197-v1.0-hybrid, gene27150-v1.0-hybrid, gene17707-v1.0-hybrid, gene34149-v1.0-hybrid, gene21361-v1.0-hybrid, gene12043-v1.0-hybrid, gene20356-v1.0-hybrid, gene04375-v1.0-hybrid, gene31134-v1.0-hybrid, gene09848-v1.0-hybrid, gene32700-v1.0-hybrid, gene15113-v1.0-hybrid, gene31846-v1.0-hybrid, gene08508-v1.0-hybrid, gene04283-v1.0-hybrid, gene14446-v1.0-hybrid, gene16587-v1.0-hybrid,
gene04259-v1.0-hybrid, gene10399-v1.0-hybrid, gene13877-v1.0-hybrid, gene14884-v1.0-hybrid, gene18265-v1.0-hybrid, gene13351-v1.0-hybrid, gene00741-v1.0-hybrid, gene30082-v1.0-hybrid, gene31978-v1.0-hybrid, gene01349-v1.0-hybrid, gene10268-v1.0-hybrid, gene32120-v1.0-hybrid, gene14728-v1.0-hybrid, gene32701-v1.0-hybrid, gene18924-v1.0-hybrid, gene05198-v1.0-hybrid, gene30889-v1.0-hybrid, gene11012-v1.0-hybrid, gene16314-v1.0-hybrid, gene23597-v1.0-hybrid, gene20119-v1.0-hybrid, gene31630-v1.0-hybrid, gene09370-v1.0-hybrid, gene16883-v1.0-hybrid, gene04791-v1.0-hybrid,
gene17279-v1.0-hybrid, gene21837-v1.0-hybrid, gene30445-v1.0-hybrid, gene28830-v1.0-hybrid, gene16624-v1.0-hybrid, gene33977-v1.0-hybrid, gene17887-v1.0-hybrid, gene29195-v1.0-hybrid, gene26450-v1.0-hybrid, gene06425-v1.0-hybrid, gene11264-v1.0-hybrid, gene29782-v1.0-hybrid, gene21459-v1.0-hybrid, gene10033-v1.0-hybrid, gene03300-v1.0-hybrid, gene20096-v1.0-hybrid, gene23846-v1.0-hybrid, gene06152-v1.0-hybrid, gene18922-v1.0-hybrid, gene07332-v1.0-hybrid, gene09201-v1.0-hybrid, gene30162-v1.0-hybrid, gene12052-v1.0-hybrid, gene24574-v1.0-hybrid, gene27076-v1.0-hybrid,
gene10690-v1.0-hybrid, gene29753-v1.0-hybrid, gene03571-v1.0-hybrid, gene07531-v1.0-hybrid, gene31703-v1.0-hybrid, gene27639-v1.0-hybrid, gene08163-v1.0-hybrid, gene06746-v1.0-hybrid, gene27356-v1.0-hybrid, gene05741-v1.0-hybrid, gene03140-v1.0-hybrid, gene24135-v1.0-hybrid, gene27144-v1.0-hybrid, gene22052-v1.0-hybrid, gene21401-v1.0-hybrid, gene00257-v1.0-hybrid, gene10582-v1.0-hybrid, gene34199-v1.0-hybrid, gene08564-v1.0-hybrid, gene06569-v1.0-hybrid, gene22501-v1.0-hybrid, gene20680-v1.0-hybrid, gene28409-v1.0-hybrid, gene18253-v1.0-hybrid, gene09795-v1.0-hybrid,
gene13800-v1.0-hybrid, gene01371-v1.0-hybrid, gene11310-v1.0-hybrid, gene12591-v1.0-hybrid, gene21615-v1.0-hybrid, gene24253-v1.0-hybrid, gene19266-v1.0-hybrid, gene25196-v1.0-hybrid, gene06785-v1.0-hybrid, gene34239-v1.0-hybrid, gene32455-v1.0-hybrid, gene11620-v1.0-hybrid, gene31730-v1.0-hybrid, gene24108-v1.0-hybrid, gene23810-v1.0-hybrid, gene11653-v1.0-hybrid, gene03840-v1.0-hybrid, gene16508-v1.0-hybrid, gene16378-v1.0-hybrid, gene03788-v1.0-hybrid, gene16797-v1.0-hybrid, gene32692-v1.0-hybrid, gene21139-v1.0-hybrid, gene33408-v1.0-hybrid, gene14804-v1.0-hybrid,
gene09254-v1.0-hybrid, gene32528-v1.0-hybrid, gene25488-v1.0-hybrid, gene05754-v1.0-hybrid, gene06433-v1.0-hybrid, gene13495-v1.0-hybrid, gene20309-v1.0-hybrid, gene25274-v1.0-hybrid, gene21487-v1.0-hybrid, gene28741-v1.0-hybrid, gene04557-v1.0-hybrid, gene21938-v1.0-hybrid, gene10415-v1.0-hybrid, gene11205-v1.0-hybrid, gene01135-v1.0-hybrid, gene10229-v1.0-hybrid, gene27237-v1.0-hybrid, gene31021-v1.0-hybrid, gene14254-v1.0-hybrid, gene01890-v1.0-hybrid, gene11660-v1.0-hybrid, gene05287-v1.0-hybrid, gene25332-v1.0-hybrid, gene32469-v1.0-hybrid, gene15724-v1.0-hybrid,
gene03572-v1.0-hybrid, gene26318-v1.0-hybrid, gene10034-v1.0-hybrid, gene34334-v1.0-hybrid, gene04815-v1.0-hybrid, gene11175-v1.0-hybrid, gene13968-v1.0-hybrid, gene20249-v1.0-hybrid, gene29897-v1.0-hybrid, gene33971-v1.0-hybrid, gene12670-v1.0-hybrid, gene24074-v1.0-hybrid, gene28091-v1.0-hybrid, gene14042-v1.0-hybrid, gene34100-v1.0-hybrid, gene13371-v1.0-hybrid, gene01020-v1.0-hybrid, gene31552-v1.0-hybrid, gene19155-v1.0-hybrid, gene27672-v1.0-hybrid, gene26398-v1.0-hybrid, gene18951-v1.0-hybrid, gene08107-v1.0-hybrid, gene35223-v1.0-hybrid, gene09353-v1.0-hybrid,
gene26133-v1.0-hybrid, gene15269-v1.0-hybrid, gene26515-v1.0-hybrid, gene32265-v1.0-hybrid, gene28302-v1.0-hybrid, gene31051-v1.0-hybrid, gene24632-v1.0-hybrid, gene19825-v1.0-hybrid, gene07954-v1.0-hybrid, gene31738-v1.0-hybrid, gene15334-v1.0-hybrid, gene05647-v1.0-hybrid, gene30831-v1.0-hybrid, gene21485-v1.0-hybrid, gene13961-v1.0-hybrid, gene26307-v1.0-hybrid, gene24394-v1.0-hybrid, gene27019-v1.0-hybrid, gene21031-v1.0-hybrid, gene31277-v1.0-hybrid, gene01580-v1.0-hybrid, gene01474-v1.0-hybrid, gene11769-v1.0-hybrid, gene29900-v1.0-hybrid, gene34390-v1.0-hybrid,
gene27962-v1.0-hybrid, gene26194-v1.0-hybrid, gene02596-v1.0-hybrid, gene05705-v1.0-hybrid, gene18799-v1.0-hybrid, gene30145-v1.0-hybrid, gene29831-v1.0-hybrid, gene06175-v1.0-hybrid, gene28798-v1.0-hybrid, gene11216-v1.0-hybrid, gene04234-v1.0-hybrid, gene17963-v1.0-hybrid, gene03373-v1.0-hybrid, gene22775-v1.0-hybrid, gene21819-v1.0-hybrid, gene20043-v1.0-hybrid, gene17431-v1.0-hybrid, gene20491-v1.0-hybrid, gene11018-v1.0-hybrid, gene06879-v1.0-hybrid, gene13315-v1.0-hybrid, gene23102-v1.0-hybrid, gene06167-v1.0-hybrid, gene04931-v1.0-hybrid, gene28982-v1.0-hybrid,
gene01558-v1.0-hybrid, gene08863-v1.0-hybrid, gene08649-v1.0-hybrid, gene01201-v1.0-hybrid, gene05812-v1.0-hybrid, gene26306-v1.0-hybrid, gene30583-v1.0-hybrid, gene03139-v1.0-hybrid, gene32253-v1.0-hybrid, gene15923-v1.0-hybrid, gene01473-v1.0-hybrid, gene05857-v1.0-hybrid, gene12359-v1.0-hybrid, gene18532-v1.0-hybrid, gene30328-v1.0-hybrid, gene25537-v1.0-hybrid, gene12422-v1.0-hybrid, gene05224-v1.0-hybrid, gene08841-v1.0-hybrid, gene20236-v1.0-hybrid, gene30622-v1.0-hybrid, gene12343-v1.0-hybrid, gene08243-v1.0-hybrid, gene07606-v1.0-hybrid, gene34677-v1.0-hybrid,
gene25502-v1.0-hybrid, gene20712-v1.0-hybrid, gene16218-v1.0-hybrid, gene18325-v1.0-hybrid, gene08431-v1.0-hybrid, gene18228-v1.0-hybrid, gene18188-v1.0-hybrid, gene12582-v1.0-hybrid, gene30506-v1.0-hybrid, gene18323-v1.0-hybrid, gene20185-v1.0-hybrid, gene25536-v1.0-hybrid, gene30695-v1.0-hybrid, gene29837-v1.0-hybrid, gene31238-v1.0-hybrid, gene28783-v1.0-hybrid, gene26706-v1.0-hybrid, gene13545-v1.0-hybrid, gene22461-v1.0-hybrid, gene19296-v1.0-hybrid, gene25030-v1.0-hybrid, gene28238-v1.0-hybrid, gene01260-v1.0-hybrid, gene29417-v1.0-hybrid, gene20925-v1.0-hybrid,
gene12059-v1.0-hybrid, gene22027-v1.0-hybrid, gene11294-v1.0-hybrid, gene15379-v1.0-hybrid, gene27111-v1.0-hybrid, gene25297-v1.0-hybrid, gene29803-v1.0-hybrid, gene26447-v1.0-hybrid, gene04548-v1.0-hybrid, gene17801-v1.0-hybrid, gene26752-v1.0-hybrid, gene06113-v1.0-hybrid, gene16390-v1.0-hybrid, gene07700-v1.0-hybrid, gene29505-v1.0-hybrid, gene30571-v1.0-hybrid, gene03133-v1.0-hybrid, gene06890-v1.0-hybrid, gene23057-v1.0-hybrid, gene24951-v1.0-hybrid, gene29143-v1.0-hybrid, gene29912-v1.0-hybrid, gene27529-v1.0-hybrid, gene08971-v1.0-hybrid, gene29832-v1.0-hybrid,
gene18568-v1.0-hybrid, gene16197-v1.0-hybrid, gene09327-v1.0-hybrid, gene25962-v1.0-hybrid, gene13476-v1.0-hybrid, gene09448-v1.0-hybrid, gene03529-v1.0-hybrid, gene05330-v1.0-hybrid, gene03180-v1.0-hybrid, gene09112-v1.0-hybrid, gene27031-v1.0-hybrid, gene16527-v1.0-hybrid, gene15263-v1.0-hybrid, gene13469-v1.0-hybrid, gene05862-v1.0-hybrid, gene23557-v1.0-hybrid, gene23904-v1.0-hybrid, gene05425-v1.0-hybrid, gene23392-v1.0-hybrid, gene09125-v1.0-hybrid, gene10610-v1.0-hybrid, gene12881-v1.0-hybrid, gene06065-v1.0-hybrid, gene27741-v1.0-hybrid, gene30033-v1.0-hybrid,
gene30353-v1.0-hybrid, gene28055-v1.0-hybrid, gene20610-v1.0-hybrid, gene01828-v1.0-hybrid, gene32379-v1.0-hybrid, gene22737-v1.0-hybrid, gene25454-v1.0-hybrid, gene22818-v1.0-hybrid, gene26340-v1.0-hybrid, gene15292-v1.0-hybrid, gene30954-v1.0-hybrid, gene03004-v1.0-hybrid, gene28571-v1.0-hybrid, gene11325-v1.0-hybrid, gene04571-v1.0-hybrid, gene16062-v1.0-hybrid, gene01488-v1.0-hybrid, gene08672-v1.0-hybrid, gene23172-v1.0-hybrid, gene04266-v1.0-hybrid, gene05209-v1.0-hybrid, gene19821-v1.0-hybrid, gene00244-v1.0-hybrid, gene14941-v1.0-hybrid, gene01118-v1.0-hybrid,
gene34161-v1.0-hybrid, gene30587-v1.0-hybrid, gene17368-v1.0-hybrid, gene22889-v1.0-hybrid, gene26590-v1.0-hybrid, gene19473-v1.0-hybrid, gene05830-v1.0-hybrid, gene13704-v1.0-hybrid, gene00475-v1.0-hybrid, gene19827-v1.0-hybrid, gene15811-v1.0-hybrid, gene22313-v1.0-hybrid, gene18324-v1.0-hybrid, gene29922-v1.0-hybrid, gene00417-v1.0-hybrid, gene10664-v1.0-hybrid, gene03467-v1.0-hybrid, gene13411-v1.0-hybrid, gene30211-v1.0-hybrid, gene01552-v1.0-hybrid, gene20413-v1.0-hybrid, gene28073-v1.0-hybrid, gene00239-v1.0-hybrid, gene24130-v1.0-hybrid, gene14387-v1.0-hybrid,
gene00438-v1.0-hybrid, gene19677-v1.0-hybrid, gene07930-v1.0-hybrid, gene25717-v1.0-hybrid, gene15526-v1.0-hybrid, gene05768-v1.0-hybrid, gene15841-v1.0-hybrid, gene01856-v1.0-hybrid, gene07631-v1.0-hybrid, gene15228-v1.0-hybrid, gene21937-v1.0-hybrid, gene10204-v1.0-hybrid, gene28228-v1.0-hybrid, gene14937-v1.0-hybrid, gene17187-v1.0-hybrid, gene04186-v1.0-hybrid, gene11354-v1.0-hybrid, gene06078-v1.0-hybrid, gene32277-v1.0-hybrid, gene20550-v1.0-hybrid, gene14792-v1.0-hybrid, gene11311-v1.0-hybrid, gene11407-v1.0-hybrid, gene32352-v1.0-hybrid, gene28842-v1.0-hybrid,
gene06297-v1.0-hybrid, gene18363-v1.0-hybrid, gene14085-v1.0-hybrid, gene29061-v1.0-hybrid, gene03181-v1.0-hybrid, gene19856-v1.0-hybrid, gene05272-v1.0-hybrid, gene26088-v1.0-hybrid, gene30718-v1.0-hybrid, gene23671-v1.0-hybrid, gene27118-v1.0-hybrid, gene12050-v1.0-hybrid, gene04441-v1.0-hybrid, gene02305-v1.0-hybrid, gene07709-v1.0-hybrid, gene00952-v1.0-hybrid, gene14257-v1.0-hybrid, gene23403-v1.0-hybrid, gene22421-v1.0-hybrid, gene23475-v1.0-hybrid, gene12501-v1.0-hybrid, gene16466-v1.0-hybrid, gene30427-v1.0-hybrid, gene09693-v1.0-hybrid, gene13790-v1.0-hybrid,
gene34647-v1.0-hybrid, gene11093-v1.0-hybrid, gene09111-v1.0-hybrid, gene22466-v1.0-hybrid, gene15639-v1.0-hybrid, gene21199-v1.0-hybrid, gene23207-v1.0-hybrid, gene31485-v1.0-hybrid, gene29431-v1.0-hybrid, gene31586-v1.0-hybrid, gene01325-v1.0-hybrid, gene31718-v1.0-hybrid, gene15399-v1.0-hybrid, gene25333-v1.0-hybrid, gene31280-v1.0-hybrid, gene14785-v1.0-hybrid, gene09507-v1.0-hybrid, gene24339-v1.0-hybrid, gene12408-v1.0-hybrid, gene23561-v1.0-hybrid, gene16010-v1.0-hybrid, gene01133-v1.0-hybrid, gene21260-v1.0-hybrid, gene22575-v1.0-hybrid, gene16888-v1.0-hybrid,
gene07931-v1.0-hybrid, gene04448-v1.0-hybrid, gene08652-v1.0-hybrid, gene12427-v1.0-hybrid, gene00387-v1.0-hybrid, gene14060-v1.0-hybrid, gene28616-v1.0-hybrid, gene22680-v1.0-hybrid, gene29176-v1.0-hybrid, gene03577-v1.0-hybrid, gene15470-v1.0-hybrid, gene09056-v1.0-hybrid, gene19457-v1.0-hybrid, gene24495-v1.0-hybrid, gene10743-v1.0-hybrid, gene06166-v1.0-hybrid, gene09055-v1.0-hybrid, gene21681-v1.0-hybrid, gene30928-v1.0-hybrid, gene27461-v1.0-hybrid, gene34564-v1.0-hybrid, gene28583-v1.0-hybrid, gene04872-v1.0-hybrid, gene07896-v1.0-hybrid, gene31058-v1.0-hybrid,
gene12392-v1.0-hybrid, gene08692-v1.0-hybrid, gene24849-v1.0-hybrid, gene21544-v1.0-hybrid, gene25809-v1.0-hybrid, gene23140-v1.0-hybrid, gene02145-v1.0-hybrid, gene29552-v1.0-hybrid, gene16835-v1.0-hybrid, gene16607-v1.0-hybrid, gene14933-v1.0-hybrid, gene09537-v1.0-hybrid, gene10731-v1.0-hybrid, gene21930-v1.0-hybrid, gene13555-v1.0-hybrid, gene08292-v1.0-hybrid, gene03677-v1.0-hybrid, gene21715-v1.0-hybrid, gene17950-v1.0-hybrid, gene29007-v1.0-hybrid, gene29420-v1.0-hybrid, gene27544-v1.0-hybrid, gene34471-v1.0-hybrid, gene08019-v1.0-hybrid, gene20217-v1.0-hybrid,
gene12556-v1.0-hybrid, gene07922-v1.0-hybrid, gene23117-v1.0-hybrid, gene11762-v1.0-hybrid, gene21018-v1.0-hybrid, gene25166-v1.0-hybrid, gene05075-v1.0-hybrid, gene06801-v1.0-hybrid

Regulon: gene03751-v1.0-hybrid targets
